Beta-alanine biosynthesis in Nilaparvata lugens

Class: Amino-acid biosynthesis. Proteins placed by automatic annotation (unreviewed entries).

Other members. Genes: A0A1I9WLN2
